Purine biosynthesis in Thermogladius calderae 1633

Genome GCF_000264495.1 (Crenarchaeota); 2 of 20 orthologous groups present.

- GuaA1, GMP synthase, glutamine amidotransferase domain (COG0518; EC 6.3.5.2): TCELL_RS05360 (WP_014737712.1, 600 aa)
  XMP + L-glutamine + ATP + H2O = GMP + L-glutamate + AMP + diphosphate + 2 H(+)
- GuaA2, GMP synthase, PP-ATPase domain/subunit (COG0519; EC 6.3.5.2): TCELL_RS05360 (WP_014737712.1, 600 aa)
  XMP + L-glutamine + ATP + H2O = GMP + L-glutamate + AMP + diphosphate + 2 H(+)
Not found in this genome: PurF (COG0034), PurD (COG0151), PurN (COG0299), PurT (COG0027), PurU (COG0788), PurL1 (COG0046), PurL2 (COG0047), PurS (COG1828), PurM (COG0150), PurK (COG0026), PurE (COG0041), PurC (COG0152), PurB (COG0015), PurH (COG0138), PurP (COG1759), PurO (COG3363), PurA (COG0104), GuaB (COG0516)
